Pyridoxal 5'-phosphate salvage in Nocardioides gansuensis

Class: Cofactor metabolism. Proteins placed by automatic annotation (unreviewed entries).

Sub-pathway: pyridoxal 5'-phosphate from pyridoxine 5'-phosphate
Step 1 of 1: pyridoxal 5'-phosphate synthase (EC 1.4.3.5). Genes: pdxH (DDE18_18930, A0A2T8F6G7)
  pyridoxine 5'-phosphate + O2 = pyridoxal 5'-phosphate + H2O2 [RHEA:15149]
  pyridoxamine 5'-phosphate + O2 + H2O = pyridoxal 5'-phosphate + H2O2 + NH4(+) [RHEA:15817]
